One subsystem of EMBL GEMs Desulfobacterium autotrophicum HRM2, a genome-scale metabolic model of Desulfobacterium autotrophicum HRM2: 4 reactions and 13 genes.
The model file names no subsystems; reactions are grouped by the subsystem or pathway that their identifiers have in BiGG, VMH, KEGG or MetaCyc, so a group may be only a fragment of its pathway.

- CO2 + CoA + H+ + Ferredoxin (reduced form 4:2) + Methylcorrinoid iron sulfur protein -> Acetyl-CoA + H2O + Ferredoxin (oxidized form 4:2) + Corrinoid Iron sulfur protein in the cytosol. CODH/Acetyl-CoA synthase (Wood-Ljundahl), encoded by WP_015903557.1 and WP_015903560.1 and WP_015903561.1 and WP_015903562.1 and WP_015903564.1 and WP_015903571.1 and WP_015904918.1 and WP_015905225.1.
- 5-Methyltetrahydrofolate + Corrinoid Iron sulfur protein <-> 5,6,7,8-Tetrahydrofolate + Methylcorrinoid iron sulfur protein in the cytosol. Methyltetrahydrofolate:corrinoid/iron-sulfur protein methyltransferase (MeTr), encoded by WP_015903559.1.
- H+ + 5,10-Methylenetetrahydrofolate + 2 NADH + Ferredoxin (oxidized form 4:2) <-> 5-Methyltetrahydrofolate + 2 NAD+ + Ferredoxin (reduced form 4:2) in the cytosol. 5,10-methylenetetrahydrofolate reductase (Ferredoxin) Electron bifurcating, encoded by WP_015904925.1 and WP_015904931.1.
- CO2 + H+ + Ferredoxin (reduced form 4:2) -> Formate + Ferredoxin (oxidized form 4:2) in the cytosol. Formate Dehydrogenase(Ferredoxin dependent), encoded by WP_012662532.1 or WP_015903319.1.

Subsystem: Wood Ljungadhl Pathway